FAD biosynthesis in Chthoniobacter flavus Ellin428

Class: Cofactor biosynthesis. Proteins placed by automatic annotation (unreviewed entries).

Sub-pathway: FAD from FMN
Step 1 of 1: FAD synthase (EC 2.7.7.2). Genes: CfE428DRAFT_1794 (B4CYQ6)
  FMN + ATP + H(+) = FAD + diphosphate [RHEA:17237]
